Acarbose and validamycin biosynthesis - Achromobacter seleniivolatilans
KEGG pathway asel00525
Organism: Achromobacter seleniivolatilans (Prokaryotes > Bacteria > Betaproteobacteria > Achromobacter)
The steps and any description are KEGG's general ones. This genome's genes are matched to them by orthology.
Class: Metabolism > Biosynthesis of other secondary metabolites

## Reactions
* D-Glucose 1-phosphate => dTDP-glucose. dTTP + D-Glucose 1-phosphate <=> Diphosphate + dTDP-glucose (R02328, EC 2.7.7.24). Catalysed by glucose-1-phosphate thymidylyltransferase: rfbA (RAS12_22695).
* dTDP-glucose => dTDP-4-oxo-6-deoxy-D-glucose. dTDP-glucose <=> dTDP-4-oxo-6-deoxy-D-glucose + H2O (R06513, EC 4.2.1.46). Catalysed by dTDP-glucose 4,6-dehydratase: rfbB (RAS12_22705).
